3-deoxy-D-manno-octulosonate biosynthesis in Terriglobus saanensis SP1PR4

Class: Carbohydrate biosynthesis. Proteins placed by automatic annotation (unreviewed entries).

Sub-pathway: 3-deoxy-D-manno-octulosonate from D-ribulose 5-phosphate
Step 2 of 3: 3-deoxy-8-phosphooctulonate synthase (EC 2.5.1.55). Genes: AciPR4_3304 (E8V876)
  D-arabinose 5-phosphate + phosphoenolpyruvate + H2O = 3-deoxy-alpha-D-manno-2-octulosonate-8-phosphate + phosphate [RHEA:14053]
